Fatty acid biosynthesis in Phaseolus vulgaris

Class: Lipid metabolism. Proteins placed by automatic annotation (unreviewed entries).

Member: beta-ketoacyl-[acyl-carrier-protein] synthase III (EC 2.3.1.180). Genes: PHAVU_008G086600g (V7B6M3)
  malonyl-[ACP] + acetyl-CoA + H(+) = 3-oxobutanoyl-[ACP] + CO2 + CoA [RHEA:12080]
Member: 3-oxoacyl-[acyl-carrier-protein] reductase (EC 1.1.1.100). Genes: PHAVU_001G259400g (V7D220)
  a (3R)-hydroxyacyl-[ACP] + NADP(+) = a 3-oxoacyl-[ACP] + NADPH + H(+) [RHEA:17397]
Member: very-long-chain 3-oxoacyl-CoA synthase (EC 2.3.1.199). Genes: K9UUJ2, PHAVU_011G068900g (V7AJ45), PHAVU_009G023600g (V7AVD2), PHAVU_009G084500g (V7AWB3), PHAVU_009G249200g (V7AZ38), PHAVU_009G257100g (V7AZC0), PHAVU_009G199000g (V7B1H6), PHAVU_007G027100g (V7BAJ6), PHAVU_007G009100g (V7BAV3), PHAVU_007G064000g (V7BBU5), PHAVU_007G110500g (V7BDI8), PHAVU_007G009200g (V7BE08), PHAVU_007G279500g (V7BMW6), PHAVU_006G215000g (V7BR84), PHAVU_006G184900g (V7BT00), PHAVU_005G140100g (V7BYW6), PHAVU_004G076300g (V7C0Z7), PHAVU_003G031300g (V7C8Z0), PHAVU_003G160400g (V7CCD3), PHAVU_001G014100g (V7CU03)
  a very-long-chain acyl-CoA + malonyl-CoA + H(+) = a very-long-chain 3-oxoacyl-CoA + CO2 + CoA [RHEA:32727]
Member: very-long-chain (3R)-3-hydroxyacyl-CoA dehydratase (EC 4.2.1.134). Genes: PHAVU_011G067100g (V7AET7), PHAVU_003G289100g (V7CHT6), PHAVU_002G147400g (V7CM80)
  a very-long-chain (3R)-3-hydroxyacyl-CoA = a very-long-chain (2E)-enoyl-CoA + H2O [RHEA:45812]
Other members. Genes: PHAVU_008G053000g (V7B1D8), PHAVU_004G035000g (V7BZE9), PHAVU_004G034300g (V7C1X2)
